RNA processing > RNA modification > mRNA methylation > N6-methylated AMP degradation > N6-methylated-AMP deaminase (MAPDA/ADAL)
Utricularia gibba, MapMan bin assignment (PLAZA 5.0)

Identifier: 16.5.8.4.1
Parent bin: RNA processing > RNA modification > mRNA methylation > N6-methylated AMP degradation

Genes assigned to this bin (1):
- unitig_92.g28118
